A KEGG organism pathway
Organism: Brassica oleracea (wild cabbage) (Eukaryotes > Plants > Eudicots > Mustard family)
Genes are placed on KEGG's reference pathway by orthology. The organism may not use every step.

Reaction sequence 1
(1) Phosphoenolpyruvate => Oxaloacetate. Orthophosphate + Oxaloacetate <=> H2O + Phosphoenolpyruvate + CO2 (R00345, EC 4.1.1.31). Catalysed by phosphoenolpyruvate carboxylase: 106295413, 106298591, 106330245.
(2) Oxaloacetate <=> (S)-Malate. (S)-Malate + NADP+ <=> Oxaloacetate + NADPH + H+ (R00343, EC 1.1.1.82). Catalysed by malate dehydrogenase (NADP+): 106317800, 106326990, 106335373.
(3) (S)-Malate <=> Pyruvate + CO2. (S)-Malate + NADP+ <=> Pyruvate + CO2 + NADPH + H+ (R00216, EC 1.1.1.40). Catalysed by malate dehydrogenase (oxaloacetate-decarboxylating)(NADP+): 106300538, 106301669, 106304794, 106322470, 106335096.
(4) Pyruvate <=> Phosphoenolpyruvate. ATP + Pyruvate + Orthophosphate <=> AMP + Phosphoenolpyruvate + Diphosphate (R00206, EC 2.7.9.1). Catalysed by pyruvate, orthophosphate dikinase: 106306461, 106309143.

Reaction sequence 2
(1) Pyruvate + Thiamin diphosphate => 2-(alpha-Hydroxyethyl)thiamine diphosphate. Pyruvate + Thiamin diphosphate <=> 2-(alpha-Hydroxyethyl)thiamine diphosphate + CO2 (R00014, EC 1.2.4.1). Catalysed by pyruvate dehydrogenase E1 component subunit alpha: 106294721, 106295127, 106296243, 106301209, 106309432, 106311746, 106312421, 106341916; pyruvate dehydrogenase E1 component subunit beta: 106294627, 106313357, 106322635, 106328315, 106335527, 106338034.
(2) 2-(alpha-Hydroxyethyl)thiamine diphosphate + Enzyme N6-(lipoyl)lysine <=> [Dihydrolipoyllysine-residue acetyltransferase] S-acetyldihydrolipoyllysine + Thiamin diphosphate (R03270, EC 1.2.4.1). Catalysed by pyruvate dehydrogenase E1 component subunit alpha: 106294721, 106295127, 106296243, 106301209, 106309432, 106311746, 106312421, 106341916; pyruvate dehydrogenase E1 component subunit beta: 106294627, 106313357, 106322635, 106328315, 106335527, 106338034.
(3) [Dihydrolipoyllysine-residue acetyltransferase] S-acetyldihydrolipoyllysine <=> Acetyl-CoA + Enzyme N6-(dihydrolipoyl)lysine. Acetyl-CoA + Enzyme N6-(dihydrolipoyl)lysine <=> CoA + [Dihydrolipoyllysine-residue acetyltransferase] S-acetyldihydrolipoyllysine (R02569, EC 2.3.1.12). Catalysed by pyruvate dehydrogenase E2 component (dihydrolipoyllysine-residue acetyltransferase): 106296395, 106298256, 106306264, 106317633, 106320953, 106328125, 106342864, 106343245.
* Alternative to steps 1-3: Pyruvate => Acetyl-CoA. Pyruvate + CoA + NAD+ <=> Acetyl-CoA + CO2 + NADH + H+ (R00209, EC 1.2.1.104). Catalysed by pyruvate dehydrogenase E1 component subunit alpha: 106294721, 106295127, 106296243, 106301209, 106309432, 106311746, 106312421, 106341916; pyruvate dehydrogenase E1 component subunit beta: 106294627, 106313357, 106322635, 106328315, 106335527, 106338034; dihydrolipoyl dehydrogenase: 106293072, 106295598, 106300045, 106328211; pyruvate dehydrogenase E2 component (dihydrolipoyllysine-residue acetyltransferase): 106296395, 106298256, 106306264, 106317633, 106320953, 106328125, 106342864, 106343245.
(4) Enzyme N6-(dihydrolipoyl)lysine <=> Enzyme N6-(lipoyl)lysine. Enzyme N6-(dihydrolipoyl)lysine + NAD+ <=> Enzyme N6-(lipoyl)lysine + NADH + H+ (R07618, EC 1.8.1.4). Catalysed by dihydrolipoyl dehydrogenase: 106293072, 106295598, 106300045, 106328211.

Further reactions
* Oxaloacetate <=> (S)-Malate. (S)-Malate + NAD+ <=> Oxaloacetate + NADH + H+ (R00342, EC 1.1.1.37). Catalysed by malate dehydrogenase: 106293213, 106307165, 106318737, 106319444; malate dehydrogenase: 106296346, 106301033, 106302879, 106318964, 106326868, 106328331, 106336113, 106336611, 106344959.
* Phosphoenolpyruvate => Pyruvate. ATP + Pyruvate <=> ADP + Phosphoenolpyruvate (R00200, EC 2.7.1.40). Catalysed by pyruvate kinase: 106293827, 106295070, 106299375, 106300376, 106311653, 106313915, 106318267, 106318573, 106318610, 106319182, 106319996, 106321705, 106325528, 106327686, 106333756, 106334769, 106335578, 106335632, 106336202, 106336738, 106336794, 106342154.
* Acetyl phosphate => Acetate. Acetyl phosphate + H2O <=> Acetate + Orthophosphate (R00317, EC 3.6.1.7). Catalysed by acylphosphatase: 106334494.
* Acetate <=> Acetyl adenylate. ATP + Acetate <=> Diphosphate + Acetyl adenylate (R00316, EC 6.2.1.1). Catalysed by acetyl-CoA synthetase: 106342539; acetate/butyrate---CoA ligase: 106295493.
* Acetyl adenylate <=> Acetyl-CoA. Acetyl adenylate + CoA <=> AMP + Acetyl-CoA (R00236, EC 6.2.1.1). Catalysed by acetyl-CoA synthetase: 106342539; acetate/butyrate---CoA ligase: 106295493.
* Acetyl-CoA => Acetoacetyl-CoA. 2 Acetyl-CoA <=> CoA + Acetoacetyl-CoA (R00238, EC 2.3.1.9). Catalysed by acetyl-CoA C-acetyltransferase: 106306673, 106313526, 106317871.
* Acetyl-CoA => (S)-Malate. (S)-Malate + CoA <=> Acetyl-CoA + H2O + Glyoxylate (R00472, EC 2.3.3.9). Catalysed by malate synthase: 106327490.
* (S)-Malate <=> Pyruvate. (S)-Malate + NAD+ <=> Pyruvate + CO2 + NADH + H+ (R00214, EC 1.1.1.39). Catalysed by malate dehydrogenase (decarboxylating): 106318356, 106318857, 106328013.
* Acetyl-CoA => Malonyl-CoA. ATP + Acetyl-CoA + HCO3- <=> ADP + Orthophosphate + Malonyl-CoA (R00742, EC 6.4.1.2). Catalysed by acetyl-CoA carboxylase, biotin carboxylase subunit: 106309458; acetyl-CoA carboxylase carboxyl transferase subunit alpha: 106335287, 106342094; acetyl-CoA carboxylase biotin carboxyl carrier protein: 106318087, 106322469, 106328039, 106331388; acetyl-CoA carboxylase / biotin carboxylase 1: 106301042, 106311006.
* Acetyl-CoA => alpha-Isopropylmalate. alpha-Isopropylmalate + CoA <=> Acetyl-CoA + 3-Methyl-2-oxobutanoic acid + H2O (R01213, EC 2.3.3.13). Catalysed by 2-isopropylmalate synthase: 106295218, 106311613.
* (R)-Lactate => Pyruvate. (R)-Lactate + 2 Ferricytochrome c <=> Pyruvate + 2 Ferrocytochrome c + 2 H+ (R00197, EC 1.1.2.4). Catalysed by D-lactate dehydrogenase (cytochrome): 106319525.
* Oxaloacetate <=> Phosphoenolpyruvate. ATP + Oxaloacetate <=> ADP + Phosphoenolpyruvate + CO2 (R00341, EC 4.1.1.49). Catalysed by phosphoenolpyruvate carboxykinase (ATP): 106304257, 106308910, 106325164, 106329348.
* Phosphoenolpyruvate => Pyruvate. Nucleoside triphosphate + Pyruvate <=> NDP + Phosphoenolpyruvate (R02320, EC 2.7.1.40). Catalysed by pyruvate kinase: 106293827, 106295070, 106299375, 106300376, 106311653, 106313915, 106318267, 106318573, 106318610, 106319182, 106319996, 106321705, 106325528, 106327686, 106333756, 106334769, 106335578, 106335632, 106336202, 106336738, 106336794, 106342154.
* (S)-Malate <=> Fumarate. (S)-Malate <=> Fumarate + H2O (R01082, EC 4.2.1.2). Catalysed by fumarate hydratase, class II: 106336855, 106337783, 106342425.
* (S)-Lactate <=> Pyruvate. (S)-Lactate + NAD+ <=> Pyruvate + NADH + H+ (R00703, EC 1.1.1.27). Catalysed by L-lactate dehydrogenase: 106297833, 106303690.
* Ethanol <=> Acetaldehyde. Ethanol + NADP+ <=> Acetaldehyde + NADPH + H+ (R00746, EC 1.1.1.2). Catalysed by alcohol dehydrogenase (NADP+): 106326360, 106332611, 106333355, 106341757, 106341760.
* Acetaldehyde <=> Acetate. Acetaldehyde + NAD+ + H2O <=> Acetate + NADH + H+ (R00710, EC 1.2.1.3). Catalysed by aldehyde dehydrogenase (NAD+): 106301303, 106311632, 106312040, 106312733, 106315472, 106323744, 106331291, 106343115, 106343132; aldehyde dehydrogenase family 7 member A1: 106297379, 106336455.
* Ethanol <=> Acetaldehyde. Ethanol + NAD+ <=> Acetaldehyde + NADH + H+ (R00754, EC 1.1.1.1). Catalysed by alcohol dehydrogenase: 106293136, 106307986, 106324913; S-(hydroxymethyl)glutathione dehydrogenase / alcohol dehydrogenase: 106301480, 106304047, 106307053, 106309583, 106315396, 106343468, 106343955; alcohol dehydrogenase class-P: 106293136, 106307986, 106324913, 106298631, 106300708.
* (R)-S-Lactoylglutathione => (R)-Lactate. (R)-S-Lactoylglutathione + H2O <=> Glutathione + (R)-Lactate (R01736, EC 3.1.2.6). Catalysed by hydroxyacylglutathione hydrolase: 106294662, 106308103, 106328564, 106331343, 106337361, 106337562, 106339343.
* Methylglyoxal => (R)-Lactate. (R)-Lactate <=> Methylglyoxal + H2O (R09796, EC 4.2.1.130). Catalysed by D-lactate dehydratase: 106300197, 106336900, 106343236.

This pathway is Pyruvate metabolism - Brassica oleracea (wild cabbage).
KEGG pathway boe00620
Class: Metabolism > Carbohydrate metabolism

Modules complete in this genome
* C4-dicarboxylic acid cycle, NADP - malic enzyme type (M00172)
* CAM (Crassulacean acid metabolism), dark (M00168)
* Pyruvate oxidation, pyruvate => acetyl-CoA (M00307)
* CAM (Crassulacean acid metabolism), light (M00169)
